Glycogen biosynthesis in Aurantimonas manganoxydans SI85-9A1

Class: Glycan biosynthesis. Proteins placed by automatic annotation (unreviewed entries).

Member: glucose-1-phosphate adenylyltransferase (EC 2.7.7.27). Genes: glgC (SI859A1_00442, Q1YGZ7)
  alpha-D-glucose 1-phosphate + ATP + H(+) = ADP-alpha-D-glucose + diphosphate [RHEA:12120]
Member: starch synthase (EC 2.4.1.21). Genes: glgA (SI859A1_00441, Q1YGZ8)
  [(1->4)-alpha-D-glucosyl](n) + ADP-alpha-D-glucose = [(1->4)-alpha-D-glucosyl](n+1) + ADP + H(+) [RHEA:18189]
Other members. Genes: glgB (SI859A1_03004, Q1YG24)
